Target: IFITM5
Organism: Homo sapiens
Evidence: text mining, prediction, high-throughput screens or automatic expansion of pathway diagrams; not curated as such by hand
Identifier: A6NNB3
Protein name: Interferon-induced transmembrane protein 5

Text-mined or predicted regulation:
Transcription factors without a cited paper, each regulates transcription of IFITM5: CTCF, HNF4A [PAZAR, DoRothEA confidence D]